One subsystem of AGORA2 Neisseria shayeganii 871, a genome-scale metabolic model of Neisseria shayeganii 871, version 2.01: 5 reactions and 4 genes.
Reactions are grouped by the subsystem they have in other AGORA2 strains.

- L-2-Amino-6-oxopimelate → H2O + H+ + 2,3,4,5-Tetrahydrodipicolinate in the cytoplasm. L-2-Amino-6-oxopimelate conversion to 2,3,4,5-Tetrahydrodipicolinate (spontaneous), no gene assigned.
- H2O + Succinyl-CoA + 2,3,4,5-Tetrahydrodipicolinate → CoA + N-Succinyl-2-L-amino-6-oxoheptanedioate in the cytoplasm. tetrahydrodipicolinate succinylase (EC 2.3.1.117), encoded by HMPREF9371_RS00725.
- H2O + N-Succinyl-LL-2,6-diaminoheptanedioate → LL-2,6-Diaminoheptanedioate + Succinate in the cytoplasm. succinyl-diaminopimelate desuccinylase (EC 3.5.1.18), encoded by HMPREF9371_RS00590.
- LL-2,6-Diaminoheptanedioate ⇌ meso-2,6-Diaminoheptanedioate in the cytoplasm. diaminopimelate epimerase (EC 5.1.1.7), encoded by HMPREF9371_RS03145.
- meso-2,6-Diaminoheptanedioate + H+ → CO2 + L-lysine in the cytoplasm. diaminopimelate decarboxylase (EC 4.1.1.20), encoded by HMPREF9371_RS02915.

Genes: HMPREF9371_RS02915, HMPREF9371_RS03145, HMPREF9371_RS00590, HMPREF9371_RS00725

Subsystem: Lysine metabolism